Pathway: Vitamin B6 metabolism - Perca flavescens (yellow perch)
KEGG pathway pflv00750
Organism: Perca flavescens (yellow perch) (Eukaryotes > Animals > Fishes > other Teleostei)
Derived from the reference map by orthology, which does not show that the pathway is active here.
Class: Metabolism > Metabolism of cofactors and vitamins

[Reactions]
  2-Oxo-3-hydroxy-4-phosphobutanoate <=> O-Phospho-4-hydroxy-L-threonine. O-Phospho-4-hydroxy-L-threonine + 2-Oxoglutarate <=> 2-Oxo-3-hydroxy-4-phosphobutanoate + L-Glutamate (R05085, EC 2.6.1.52). Catalysed by phosphoserine aminotransferase: psat1 (114555568).
  Pyridoxine phosphate => Pyridoxal phosphate. Pyridoxine phosphate + Oxygen <=> Hydrogen peroxide + Pyridoxal phosphate (R00278, EC 1.4.3.5). Catalysed by pyridoxamine 5'-phosphate oxidase: pnpo (114548444).
  Pyridoxal => Pyridoxal phosphate. ATP + Pyridoxal <=> ADP + Pyridoxal phosphate (R00174, EC 2.7.1.35). Catalysed by pyridoxine kinase: 114564084, 114572138.
  Pyridoxal phosphate => Pyridoxal. Pyridoxal phosphate + H2O <=> Pyridoxal + Orthophosphate (R00173, EC 3.1.3.74). Catalysed by pyridoxal phosphatase: pdxp (114555153); pyridoxal phosphate phosphatase PHOSPHO2: phospho2 (114556762).
  Pyridoxal => 4-Pyridoxate. Pyridoxal + Oxygen + H2O <=> 4-Pyridoxate + Hydrogen peroxide (R01709, EC 1.2.3.1). Catalysed by aldehyde oxidase: aox6 (114550961).
  Pyridoxine <=> Pyridoxal. Pyridoxine + Oxygen <=> Pyridoxal + Hydrogen peroxide (R01711, EC 1.4.3.5). Catalysed by pyridoxamine 5'-phosphate oxidase: pnpo.
  Pyridoxine => Pyridoxine phosphate. ATP + Pyridoxine <=> ADP + Pyridoxine phosphate (R01909, EC 2.7.1.35). Catalysed by pyridoxine kinase: 114564084, 114572138.
  Pyridoxine phosphate => Pyridoxine. Pyridoxine + Orthophosphate <=> Pyridoxine phosphate + H2O (R01911, EC 3.1.3.74). Catalysed by pyridoxal phosphatase: pdxp; pyridoxal phosphate phosphatase PHOSPHO2: phospho2.
  Pyridoxamine phosphate => Pyridoxal phosphate. Pyridoxamine phosphate + H2O + Oxygen <=> Pyridoxal phosphate + Ammonia + Hydrogen peroxide (R00277, EC 1.4.3.5). Catalysed by pyridoxamine 5'-phosphate oxidase: pnpo.
  Pyridoxamine <=> Pyridoxal. Pyridoxamine + H2O + Oxygen <=> Pyridoxal + Ammonia + Hydrogen peroxide (R01710, EC 1.4.3.5). Catalysed by pyridoxamine 5'-phosphate oxidase: pnpo.
  Pyridoxamine => Pyridoxamine phosphate. ATP + Pyridoxamine <=> ADP + Pyridoxamine phosphate (R02493, EC 2.7.1.35). Catalysed by pyridoxine kinase: 114564084, 114572138.
  Pyridoxamine phosphate => Pyridoxamine. Pyridoxamine + Orthophosphate <=> Pyridoxamine phosphate + H2O (R02494, EC 3.1.3.74). Catalysed by pyridoxal phosphatase: pdxp; pyridoxal phosphate phosphatase PHOSPHO2: phospho2.
